Organism: Mus musculus (translated from human by orthology)

Regulation collected from pathway and interaction resources:
1. Signalling regulators without a cited paper, each acts on [this gene product]: Bckdk [PhosphoPoint]
2. Signalling regulators without a cited paper, each inhibits [this gene product]: Etv4 [Wang]
3. Ar (Androgen receptor) regulates transcription of [this gene product] [HTRIdb; PMID 20610535]
4. Foxp3 (Forkhead box protein P3) regulates transcription of [this gene product] [HTRIdb; PMID 20554955]
5. Binding partners, no direction known: Bckdha [DIP, HINT, HPRD, IntAct, Lit-BM-17, SPIKE; PMID 10745006, 12902323, 15166214, 15576032, 16472748, 17329260, 33961781, 17145710]

Target: Bckdhb
Identifier: Q6P3A8
Protein name: 2-oxoisovalerate dehydrogenase subunit beta, mitochondrial